MapMan bin: Cell cycle organisation > DNA replication > elongation > DNA polymerase alpha complex > primase component POLA3
Species: Brassica oleracea
Database: MapMan bin assignment (PLAZA 5.0)
Identifier: 13.2.3.1.3
Parent bin: Cell cycle organisation > DNA replication > elongation > DNA polymerase alpha complex

Genes assigned to this bin (1):
- BolC2t08435H
